A KEGG organism pathway
Organism: Novosphingobium decolorationis (Prokaryotes > Bacteria > Alphaproteobacteria > Novosphingobium)
Derived from the reference map by orthology, which does not show that the pathway is active here.
Only part of this genome's gene assignments is listed here.

## Reaction sequence 1 (genes listed for only part of it)
Step 1: D-Galactose <=> alpha-D-Galactose (R10619, EC 5.1.3.3). Catalysed by aldose 1-epimerase: HT578_07055, HT578_16910.
Step 2: alpha-D-Galactose => alpha-D-Galactose 1-phosphate. Reaction R01092.
Step 3: alpha-D-Galactose 1-phosphate + UDP-glucose <=> UDP-alpha-D-galactose + D-Glucose 1-phosphate. Reaction R00955.
Step 4: UDP-alpha-D-galactose <=> UDP-glucose. UDP-glucose <=> UDP-alpha-D-galactose (R00291, EC 5.1.3.2). Catalysed by UDP-glucose 4-epimerase: HT578_08370, galE (HT578_08420).

## Further reactions
  2-Dehydro-3-deoxy-D-galactonate => 2-Dehydro-3-deoxy-6-phospho-D-galactonate. ATP + 2-Dehydro-3-deoxy-D-galactonate <=> ADP + 2-Dehydro-3-deoxy-6-phospho-D-galactonate (R03387, EC 2.7.1.58). Catalysed by 2-dehydro-3-deoxygalactonokinase: HT578_07020.
  2-Dehydro-3-deoxy-6-phospho-D-galactonate => D-Glyceraldehyde 3-phosphate. 2-Dehydro-3-deoxy-6-phospho-D-galactonate <=> Pyruvate + D-Glyceraldehyde 3-phosphate (R01064, EC 4.1.2.21). Catalysed by 2-dehydro-3-deoxyphosphogalactonate aldolase: HT578_07015.
  D-Tagatose 6-phosphate <=> D-Tagatose 1,6-bisphosphate. D-Tagatose 6-phosphate + ATP <=> D-Tagatose 1,6-bisphosphate + ADP (R03236, EC 2.7.1.11). Catalysed by 6-phosphofructokinase 2: HT578_05960.
  D-Tagatose 6-phosphate <=> D-Tagatose 1,6-bisphosphate. CTP + D-Tagatose 6-phosphate <=> CDP + D-Tagatose 1,6-bisphosphate (R03237, EC 2.7.1.11). Catalysed by 6-phosphofructokinase 2: HT578_05960.
  D-Tagatose 6-phosphate <=> D-Tagatose 1,6-bisphosphate. UTP + D-Tagatose 6-phosphate <=> UDP + D-Tagatose 1,6-bisphosphate (R03238, EC 2.7.1.11). Catalysed by 6-phosphofructokinase 2: HT578_05960.
  D-Tagatose 6-phosphate <=> D-Tagatose 1,6-bisphosphate. ITP + D-Tagatose 6-phosphate <=> IDP + D-Tagatose 1,6-bisphosphate (R03239, EC 2.7.1.11). Catalysed by 6-phosphofructokinase 2: HT578_05960.
  D-Galactose => D-Galactono-1,4-lactone. D-Galactose + NAD+ <=> D-Galactono-1,4-lactone + NADH + H+ (R01094, EC 1.1.1.48). Catalysed by D-galactose 1-dehydrogenase: HT578_07030.
  D-Galactose => D-Galactono-1,4-lactone. D-Galactose + NADP+ <=> D-Galactono-1,4-lactone + NADPH + H+ (R01097, EC 1.1.1.48). Catalysed by D-galactose 1-dehydrogenase: HT578_07030.
  Lactose => alpha-D-Glucose + D-Galactose. Lactose + H2O <=> alpha-D-Glucose + D-Galactose (R01678, EC 3.2.1.23). Catalysed by beta-galactosidase: HT578_19640, HT578_19785.
  alpha-D-Glucose <=> alpha-D-Glucose 6-phosphate. ATP + alpha-D-Glucose <=> ADP + alpha-D-Glucose 6-phosphate (R01786, EC 2.7.1.2). Catalysed by glucokinase: HT578_18715.
  Galactan => D-Galactose. Galactan + H2O <=> D-Galactose + Galactan (R01105, EC 3.2.1.23). Catalysed by beta-galactosidase: HT578_19640, HT578_19785.
  alpha-D-Galactosyl-(1->3)-1D-myo-inositol <=> D-Galactose + myo-Inositol. alpha-D-Galactosyl-(1->3)-1D-myo-inositol + H2O <=> myo-Inositol + D-Galactose (R01194, EC 3.2.1.22). Catalysed by alpha-galactosidase: HT578_09460.
  Raffinose => Sucrose. Raffinose + H2O <=> D-Galactose + Sucrose (R01103, EC 3.2.1.22). Catalysed by alpha-galactosidase: HT578_09460.
  Sucrose => D-Glucose + D-Fructose. Sucrose + H2O <=> D-Fructose + D-Glucose (R00801, EC 3.2.1.20). Catalysed by alpha-glucosidase: HT578_02420, HT578_02425.
  Melibiose => D-Galactose + D-Glucose. Melibiose + H2O <=> D-Galactose + D-Glucose (R01101, EC 3.2.1.22). Catalysed by alpha-galactosidase: HT578_09460.
  Stachyose => D-Galactose + Raffinose. Stachyose + H2O <=> Raffinose + D-Galactose (R03634, EC 3.2.1.22). Catalysed by alpha-galactosidase: HT578_09460.
  D-Gal alpha 1->6D-Gal alpha 1->6D-Glucose => Melibiose + D-Galactose. D-Gal alpha 1->6D-Gal alpha 1->6D-Glucose + H2O <=> D-Galactose + Melibiose (R05549, EC 3.2.1.22). Catalysed by alpha-galactosidase: HT578_09460.
  D-Glucose 1-phosphate <=> UDP-glucose. UTP + D-Glucose 1-phosphate <=> Diphosphate + UDP-glucose (R00289, EC 2.7.7.9). Catalysed by UTP--glucose-1-phosphate uridylyltransferase: HT578_12405.
  D-Glucose 1-phosphate <=> alpha-D-Glucose 6-phosphate (R00959, EC 5.4.2.2). Catalysed by phosphoglucomutase: HT578_20710.
  3-beta-D-Galactosyl-sn-glycerol <=> Glycerol + D-Galactose. 3-beta-D-Galactosyl-sn-glycerol + H2O <=> D-Galactose + Glycerol (R01104, EC 3.2.1.22). Catalysed by alpha-galactosidase: HT578_09460.
  Epimelibiose <=> D-Mannose + D-Galactose. Epimelibiose + H2O <=> D-Mannose + D-Galactose (R01329, EC 3.2.1.22). Catalysed by alpha-galactosidase: HT578_09460.
  Melibiitol <=> D-Sorbitol + D-Galactose. Melibiitol + H2O <=> D-Sorbitol + D-Galactose (R02926, EC 3.2.1.22). Catalysed by alpha-galactosidase: HT578_09460.

The pathway described above: Galactose metabolism - Novosphingobium decolorationis
KEGG pathway ndr00052
Class: Metabolism > Carbohydrate metabolism
